Organism: Glycine max
Source: MapMan bin assignment (PLAZA 5.0)

Genes assigned to this bin (6):
LOC100799560 LOC100818823 LOC100783921 LOC100781261 LOC100795965 LOC100802330

MapMan bin: RNA processing > organelle machinery > RNA modification > C-to-U RNA editing > PPR-type RNA editing factor activities > RNA editing factor (DYW2)
Identifier: 16.11.3.3.4.18
Parent bin: RNA processing > organelle machinery > RNA modification > C-to-U RNA editing > PPR-type RNA editing factor activities
